A KEGG organism pathway
Organism: Uruburuella suis (Prokaryotes > Bacteria > Betaproteobacteria > Uruburuella)
The steps and any description are KEGG's general ones. This genome's genes are matched to them by orthology.

Genes
* pgaC (LVJ78_01695): poly-beta-1,6 N-acetyl-D-glucosamine synthase [K11936; EC 2.4.1.-]
* cysE (LVJ78_03195): serine O-acetyltransferase [K00640; EC 2.3.1.30]

Name of this pathway: Exopolysaccharide biosynthesis - Uruburuella suis
KEGG pathway usu00543
Class: Metabolism > Glycan biosynthesis and metabolism
